Pyruvate metabolism in Halomonas taeanensis BH539
Subsystem of EMBL GEMs Halomonas taeanensis BH539, a genome-scale metabolic model of Halomonas taeanensis BH539. It holds 8 reactions and 13 genes.
The model file names no subsystems; reactions are grouped by the subsystem or pathway that their identifiers have in BiGG, VMH, KEGG or MetaCyc, so a group may be only a fragment of its pathway.

- Acetate + ATP + CoA => Acetyl-CoA + AMP + Diphosphate in the cytosol. Acetyl-CoA synthetase (EC 6.2.1.1), encoded by WP_092523272.1.
- Acetol + H+ + NADPH => (S)-Propane-1,2-diol + NADP+ in the cytosol. Aldose reductase (acetol), no gene assigned.
- FAD + L-Malate => FADH2 + Oxaloacetate in the cytosol. (S)-Malate:(acceptor) oxidoreductase (EC 1.1.5.4), encoded by WP_092523498.1.
- H+ + Oxaloacetate => CO2 + Pyruvate in the cytosol. Oxaloacetate decarboxylase (EC 4.1.1.3), encoded by WP_092522035.1 or WP_092524259.1 or (WP_092523045.1 and WP_092523046.1 and WP_092523048.1).
- D-Lactate + NAD+ <=> H+ + NADH + Pyruvate in the cytosol. D-lactate dehydrogenase (EC 1.1.1.28), encoded by WP_092526578.1.
- Reduced glutathione + D-Lactaldehyde + NAD+ <=> H+ + (R)-S-Lactoylglutathione + NADH in the cytosol. D-Lactaldehyde NAD+ oxidoreductase (glutathione-formylating), encoded by WP_092523427.1 or WP_092523854.1.
- Acetaldehyde + H+ + NADH => Ethanol + NAD+ in the cytosol. Alcohol dehydrogenase  reverse rxn  acetaldehyde   ethanol (EC 1.1.1.71), encoded by WP_092522756.1 or WP_092523864.1 or WP_092525341.1.
- Ethanol + NAD+ <=> Acetaldehyde + H+ + NADH in the cytosol. Alcohol dehydrogenase (ethanol) (EC 1.1.1.71), encoded by WP_092522756.1 or WP_092523427.1 or WP_092523864.1 or WP_092525341.1.

Genes: WP_092523272.1, WP_092522756.1, WP_092523864.1, WP_092525341.1, WP_092523427.1, WP_092523498.1, WP_092523854.1, WP_092526578.1, WP_092522035.1, WP_092524259.1, WP_092523045.1, WP_092523046.1, WP_092523048.1